Type VI secretion system in Empedobacter falsenii 1681-1

Genome GCF_013488205.1 (Bacteroidota); 3 of 25 orthologous groups present.

- TssI, Type VI secretion system spike component VgrG/TssI (COG3501): FH779_RS03665 (WP_180906099.1, 641 aa), FH779_RS06510 (WP_180906449.1, 642 aa), FH779_RS07875 (WP_180906644.1, 642 aa), FH779_RS12180 (WP_244958061.1, 655 aa)
- TssN, Type VI secretion system transmembrane protein TssN (COG6047): FH779_RS06370 (WP_244958034.1, 299 aa)
- TssO, Type VI secretion system transmembrane protein TssO (COG6048): FH779_RS06330 (WP_180906417.1, 169 aa), FH779_RS06335 (WP_180906418.1, 170 aa)
Not found in this genome: TssA (COG3515), TssB (COG3516), TssC (COG3517), TssD (COG3157), TssE (COG3518), TssF (COG3519), TssG (COG3520), TssJ (COG3521), TssK (COG3522), TssL (COG3455), TssM (COG3523), Fha1 (COG3456), PAAR (COG4104), TagF (COG3913), TagJ (COG4455), TagO (COG6040), Tai4 (COG6045), Tsi6 (COG6042), Tsi6 (COG6043), TsiV (COG6046), Tae4 (COG6044), VasL (COG6041)
